Tricarboxylic acid cycle in Corynebacterium doosanense CAU 212 = DSM 45436

Class: Carbohydrate metabolism. Proteins placed by automatic annotation (unreviewed entries).

Sub-pathway: (S)-malate from fumarate
Step 1 of 1: fumarate hydratase (EC 4.2.1.2). Genes: aspA (CDOO_04895, A0A097IET9)
  (S)-malate = fumarate + H2O [RHEA:12460]

Sub-pathway: oxaloacetate from (S)-malate (quinone route)
Step 1 of 1: malate dehydrogenase (quinone) (EC 1.1.5.4). Genes: mqo (CDOO_08780, A0A097IGV6)
  (S)-malate + a quinone = a quinol + oxaloacetate [RHEA:46012]

Sub-pathway: isocitrate from oxaloacetate
Step 1 of 2: citrate synthase (unknown stereospecificity) (EC 2.3.3.16); citrate (Si)-synthase (EC 2.3.3.1). Genes: CDOO_03465 (A0A097IE73), CDOO_04090 (A0A097IEF7)
  oxaloacetate + acetyl-CoA + H2O = citrate + CoA + H(+) [RHEA:16845]
Step 2 of 2: aconitate hydratase (EC 4.2.1.3); 2-methylisocitrate dehydratase (EC 4.2.1.99). Genes: acnA (CDOO_07470, A0A097IG52)
  citrate = D-threo-isocitrate [RHEA:10336]
  (2S,3R)-3-hydroxybutane-1,2,3-tricarboxylate = 2-methyl-cis-aconitate + H2O [RHEA:17941]

Sub-pathway: succinyl-CoA from 2-oxoglutarate (dehydrogenase route)
Step 1 of 1: dihydrolipoyllysine-residue succinyltransferase (EC 2.3.1.61); oxoglutarate dehydrogenase (succinyl-transferring) (EC 1.2.4.2). Genes: kgd (CDOO_05685, A0A097IFA9)
  N(6)-[(R)-dihydrolipoyl]-L-lysyl-[protein] + succinyl-CoA = N(6)-[(R)-S(8)-succinyldihydrolipoyl]-L-lysyl-[protein] + CoA [RHEA:15213]
  N(6)-[(R)-lipoyl]-L-lysyl-[protein] + 2-oxoglutarate + H(+) = N(6)-[(R)-S(8)-succinyldihydrolipoyl]-L-lysyl-[protein] + CO2 [RHEA:12188]
